Anaplerotic Reactions in Sciscionella marina DSM 45152
Subsystem of EMBL GEMs Sciscionella marina DSM 45152, a genome-scale metabolic model of Sciscionella marina DSM 45152. It holds 7 reactions and 8 genes.
The model file names no subsystems; reactions are grouped by the subsystem or pathway that their identifiers have in BiGG, VMH, KEGG or MetaCyc, so a group may be only a fragment of its pathway.

1. Isocitrate lyase (ICL), EC 4.1.3.1
   Isocitrate => Glyoxylate + Succinate  (cytosol)
   Genes: WP_020501654.1

2. Malate synthase (MALS), EC 2.3.3.9
   Acetyl-CoA + Glyoxylate + H2O => Coenzyme A + H+ + L-Malate  (cytosol)
   Genes: WP_020501655.1

3. Malic enzyme (NAD) (ME1), EC 1.1.1.39
   L-Malate + Nicotinamide adenine dinucleotide => CO2 + Nicotinamide adenine dinucleotide - reduced + Pyruvate  (cytosol)
   Genes: WP_020496388.1

4. Malic enzyme (NADP) (ME2), EC 1.1.1.40
   L-Malate + Nicotinamide adenine dinucleotide phosphate => CO2 + Nicotinamide adenine dinucleotide phosphate - reduced + Pyruvate  (cytosol)
   Genes: WP_020496388.1 or WP_020502153.1

5. Inorganic diphosphatase (PPA), EC 3.6.1.1
   H2O + Diphosphate => H+ + 2 Phosphate  (cytosol)
   Genes: WP_020496164.1 or WP_026197924.1 or WP_083934280.1

6. Inorganic triphosphatase (PPA2), EC 3.6.1.25
   H2O + Inorganic triphosphate => H+ + Phosphate + Diphosphate  (cytosol)
   Genes: WP_026197924.1

7. Phosphoenolpyruvate carboxykinase (PPCK), EC 4.1.1.49
   ATP + Oxaloacetate => ADP + CO2 + Phosphoenolpyruvate  (cytosol)
   Genes: WP_051111808.1